Protoporphyrin-IX biosynthesis in Adhaeribacter swui

Class: Porphyrin-containing compound metabolism. Proteins placed by automatic annotation (unreviewed entries).

Sub-pathway: 5-aminolevulinate from L-glutamyl-tRNA(Glu)
Step 1 of 2: glutamyl-tRNA reductase (EC 1.2.1.70). Genes: hemA (HUW51_04185, A0A7G7G477), hemA (HUW51_13185, A0A7G7G8Z3)
  (S)-4-amino-5-oxopentanoate + tRNA(Glu) + NADP(+) = L-glutamyl-tRNA(Glu) + NADPH + H(+) [RHEA:12344]
Step 2 of 2: glutamate-1-semialdehyde 2,1-aminomutase (EC 5.4.3.8). Genes: hemL (HUW51_16140, A0A7G7GAJ3)
  (S)-4-amino-5-oxopentanoate = 5-aminolevulinate [RHEA:14265]

Sub-pathway: coproporphyrinogen-III from 5-aminolevulinate
Step 1 of 4: porphobilinogen synthase (EC 4.2.1.24). Genes: hemB (HUW51_04735, A0A7G7G4I3)
  2 5-aminolevulinate = porphobilinogen + 2 H2O + H(+) [RHEA:24064]
Step 4 of 4: uroporphyrinogen decarboxylase (EC 4.1.1.37). Genes: hemE (HUW51_23560, A0A7G7GEF4)
  uroporphyrinogen III + 4 H(+) = coproporphyrinogen III + 4 CO2 [RHEA:19865]

Sub-pathway: protoporphyrinogen-IX from coproporphyrinogen-III (AdoMet route)
Step 1 of 1: coproporphyrinogen dehydrogenase (EC 1.3.98.3). Genes: hemN (HUW51_13290, A0A7G7G914)
  coproporphyrinogen III + 2 S-adenosyl-L-methionine = protoporphyrinogen IX + 2 5'-deoxyadenosine + 2 L-methionine + 2 CO2 [RHEA:15425]

Sub-pathway: protoporphyrin-IX from protoporphyrinogen-IX
Step 1 of 1. Genes: HUW51_22175 (A0A7G7GDQ8)
  protoporphyrinogen IX + 3 A = protoporphyrin IX + 3 AH2 [RHEA:62000]
